Myo-inositol degradation into acetyl-CoA in Paenibacillus graminis

Class: Polyol metabolism. Proteins placed by automatic annotation (unreviewed entries).

Sub-pathway: acetyl-CoA from myo-inositol
Step 7 of 7: methylmalonate-semialdehyde dehydrogenase (CoA acylating) (EC 1.2.1.27). Genes: iolA (PGRAT_30735, A0A089MGH4)
  2-methyl-3-oxopropanoate + NAD(+) + CoA + H2O = propanoyl-CoA + hydrogencarbonate + NADH + H(+) [RHEA:20804]
  3-oxopropanoate + NAD(+) + CoA + H2O = hydrogencarbonate + acetyl-CoA + NADH + H(+) [RHEA:76615]
